# Chromatin organisation > post-translational histone modification > histone lysine methylation > COMPASS histone trimethylation complex > auxiliary component S2Lb

Organism: Lupinus albus
Source: MapMan bin assignment (PLAZA 5.0)

Genes assigned to this bin (1):
- Lalb_Chr02g0154261

Identifier: 12.3.3.1.4
Parent bin: Chromatin organisation > post-translational histone modification > histone lysine methylation > COMPASS histone trimethylation complex
